Organism: Macaca mulatta

Receptors in cell-cell communication lists:
CD44: listed by ConnectomeDB2025; inferred from the human pair; PMID 34328657
ITGAM: listed by ConnectomeDB2025; inferred from the human pair; PMID 37311743

Ligand: SIGLEC15